Pentose phosphate pathway in Halogranum amylolyticum

Class: Carbohydrate degradation. Proteins placed by automatic annotation (unreviewed entries).

Sub-pathway: D-ribose 5-phosphate from D-ribulose 5-phosphate (non-oxidative stage)
Step 1 of 1: ribose-5-phosphate isomerase (EC 5.3.1.6). Genes: rpiA (SAMN04487948_103174, A0A1H8QLQ1)
  aldehydo-D-ribose 5-phosphate = D-ribulose 5-phosphate [RHEA:14657]

Sub-pathway: D-ribulose 5-phosphate from D-glucose 6-phosphate (oxidative stage)
Step 1 of 3: glucose-6-phosphate dehydrogenase [NAD(P)(+)] (EC 1.1.1.363). Genes: SAMN04487948_12145 (A0A1H8W0G9)
  D-glucose 6-phosphate + NAD(+) = 6-phospho-D-glucono-1,5-lactone + NADH + H(+) [RHEA:38215]

Not placed at a step:
Member: phosphogluconate dehydrogenase (NAD(+)-dependent, decarboxylating) (EC 1.1.1.343). Genes: SAMN04487948_108146 (A0A1H8TWN0)
  6-phospho-D-gluconate + NAD(+) = D-ribulose 5-phosphate + CO2 + NADH [RHEA:33023]
